Glycolysis / Gluconeogenesis - Bacteroides eggerthii
KEGG pathway beg00010
Organism: Bacteroides eggerthii (Prokaryotes > Bacteria > Bacteroidota > Bacteroides)
Genes are placed on KEGG's reference pathway by orthology. The organism may not use every step.
Class: Metabolism > Carbohydrate metabolism

[Glycolysis (Embden-Meyerhof pathway), glucose => pyruvate (module M00001, complete in this genome)]
Step 1: alpha-D-Glucose => alpha-D-Glucose 6-phosphate. ATP + alpha-D-Glucose <=> ADP + alpha-D-Glucose 6-phosphate (R01786, EC 2.7.1.2). Catalysed by glucokinase: INE88_00610, glcK_1 (INE88_01248), glcK_2 (INE88_01354).
Step 2: alpha-D-Glucose 6-phosphate <=> D-Fructose 6-phosphate (R13199, EC 5.3.1.9). Catalysed by glucose-6-phosphate isomerase: pgi (INE88_01092).
Step 3: D-Fructose 6-phosphate => D-Fructose 1,6-bisphosphate. ATP + D-Fructose 6-phosphate <=> ADP + D-Fructose 1,6-bisphosphate (R00756, EC 2.7.1.11). Catalysed by 6-phosphofructokinase 1: pfkA_1 (INE88_00970), pfkA_2 (INE88_01037); ATP-dependent phosphofructokinase / diphosphate-dependent phosphofructokinase: pfp_2 (INE88_01687).
Step 4: D-Fructose 1,6-bisphosphate <=> Glycerone phosphate + D-Glyceraldehyde 3-phosphate (R01068, EC 4.1.2.13). Catalysed by fructose-bisphosphate aldolase, class II: fda (INE88_03139); fructose-bisphosphate aldolase, class I: fbaB (INE88_01033).
Step 5: Glycerone phosphate <=> D-Glyceraldehyde 3-phosphate. D-Glyceraldehyde 3-phosphate <=> Glycerone phosphate (R01015, EC 5.3.1.1). Catalysed by triosephosphate isomerase (TIM): tpiA (INE88_01195).
Step 6: D-Glyceraldehyde 3-phosphate <=> 3-Phospho-D-glyceroyl phosphate. D-Glyceraldehyde 3-phosphate + Orthophosphate + NAD+ <=> 3-Phospho-D-glyceroyl phosphate + NADH + H+ (R01061, EC 1.2.1.12). Catalysed by glyceraldehyde 3-phosphate dehydrogenase (phosphorylating): gapA (INE88_02854).
Step 7: 3-Phospho-D-glyceroyl phosphate <=> 3-Phospho-D-glycerate. ATP + 3-Phospho-D-glycerate <=> ADP + 3-Phospho-D-glyceroyl phosphate (R01512, EC 2.7.2.3). Catalysed by phosphoglycerate kinase: pgk (INE88_00637).
Step 8: 3-Phospho-D-glycerate <=> 2-Phospho-D-glycerate. 2-Phospho-D-glycerate <=> 3-Phospho-D-glycerate (R01518, EC 5.4.2.11, 5.4.2.12). Catalysed by 2,3-bisphosphoglycerate-dependent phosphoglycerate mutase: gpmA (INE88_01034); 2,3-bisphosphoglycerate-independent phosphoglycerate mutase: gpmI (INE88_01627); 2,3-bisphosphoglycerate-independent phosphoglycerate mutase: INE88_02214.
Step 9: 2-Phospho-D-glycerate <=> Phosphoenolpyruvate. 2-Phospho-D-glycerate <=> Phosphoenolpyruvate + H2O (R00658, EC 4.2.1.11). Catalysed by enolase 1/2/3: eno (INE88_03128).
Step 10: Phosphoenolpyruvate => Pyruvate. ATP + Pyruvate <=> ADP + Phosphoenolpyruvate (R00200, EC 2.7.1.40). Catalysed by pyruvate kinase: pyk (INE88_01932).

[Gluconeogenesis, oxaloacetate => fructose-6P (module M00003, complete in this genome)]
Step 1: Oxaloacetate => Phosphoenolpyruvate. ATP + Oxaloacetate <=> ADP + Phosphoenolpyruvate + CO2 (R00341, EC 4.1.1.49). Catalysed by phosphoenolpyruvate carboxykinase (ATP): pckA (INE88_01945).
Step 2: Phosphoenolpyruvate <=> 2-Phospho-D-glycerate. Reaction R00658 (eno), as in step 9 of module M00001.
Step 3: 2-Phospho-D-glycerate <=> 3-Phospho-D-glycerate. Reaction R01518 (gpmA, gpmI, INE88_02214), as in step 8 of module M00001.
Step 4: 3-Phospho-D-glycerate <=> 3-Phospho-D-glyceroyl phosphate. Reaction R01512 (pgk), as in step 7 of module M00001.
Step 5: 3-Phospho-D-glyceroyl phosphate <=> D-Glyceraldehyde 3-phosphate. Reaction R01061 (gapA), as in step 6 of module M00001.
Step 6: D-Glyceraldehyde 3-phosphate <=> Glycerone phosphate. Reaction R01015 (tpiA), as in step 5 of module M00001.
Step 7: Glycerone phosphate + D-Glyceraldehyde 3-phosphate <=> D-Fructose 1,6-bisphosphate. Reaction R01068 (fda, fbaB), as in step 4 of module M00001.
Step 8: D-Fructose 1,6-bisphosphate => D-Fructose 6-phosphate. D-Fructose 1,6-bisphosphate + H2O <=> D-Fructose 6-phosphate + Orthophosphate (R00762, EC 3.1.3.11). Catalysed by fructose-1,6-bisphosphatase III: fbp (INE88_03399).

[Further reactions]
  Pyruvate <=> Acetyl-CoA. 2 Reduced ferredoxin + Acetyl-CoA + CO2 + 2 H+ <=> 2 Oxidized ferredoxin + Pyruvate + CoA (R01196, EC 1.2.7.1, 1.2.7.11). Catalysed by 2-oxoglutarate/2-oxoacid ferredoxin oxidoreductase subunit alpha: korA_1 (INE88_01951), korA_2 (INE88_03173); 2-oxoglutarate/2-oxoacid ferredoxin oxidoreductase subunit beta: korB_1 (INE88_01950), korB_2 (INE88_03171); pyruvate-ferredoxin/flavodoxin oxidoreductase: INE88_00698.
  Enzyme N6-(dihydrolipoyl)lysine <=> Enzyme N6-(lipoyl)lysine. Enzyme N6-(dihydrolipoyl)lysine + NAD+ <=> Enzyme N6-(lipoyl)lysine + NADH + H+ (R07618, EC 1.8.1.4). Catalysed by dihydrolipoyl dehydrogenase: pdhD (INE88_01777), lpd (INE88_02205).
  alpha-D-Glucose <=> beta-D-Glucose (R01602, EC 5.1.3.3). Catalysed by aldose 1-epimerase: mro_1 (INE88_01085), mro_2 (INE88_03185), mro_3 (INE88_03196).
  beta-D-Glucose => beta-D-Glucose 6-phosphate. ATP + beta-D-Glucose <=> ADP + beta-D-Glucose 6-phosphate (R01600, EC 2.7.1.2). Catalysed by glucokinase: INE88_00610, glcK_1, glcK_2.
  alpha-D-Glucose 6-phosphate <=> beta-D-Glucose 6-phosphate (R02739, EC 5.3.1.9). Catalysed by glucose-6-phosphate isomerase: pgi.
  alpha-D-Glucose 6-phosphate <=> beta-D-Fructose 6-phosphate (R02740, EC 5.3.1.9). Catalysed by glucose-6-phosphate isomerase: pgi.
  D-Fructose 6-phosphate <=> D-Fructose 1,6-bisphosphate. Diphosphate + D-Fructose 6-phosphate <=> Orthophosphate + D-Fructose 1,6-bisphosphate (R00764, EC 2.7.1.90). Catalysed by diphosphate-dependent phosphofructokinase: pfp_1 (INE88_00291); ATP-dependent phosphofructokinase / diphosphate-dependent phosphofructokinase: pfp_2.
  Pyruvate <=> Phosphoenolpyruvate. ATP + Pyruvate + Orthophosphate <=> AMP + Phosphoenolpyruvate + Diphosphate (R00206, EC 2.7.9.1). Catalysed by pyruvate, orthophosphate dikinase: ppdK (INE88_03528).
  Acetyl-CoA => Acetate. ATP + Acetate + CoA <=> ADP + Acetyl-CoA + Orthophosphate (R00229, EC 6.2.1.13). Catalysed by acetate---CoA ligase (ADP-forming): fcs1 (INE88_01926).
  Acetate => Acetyl-CoA. ATP + Acetate + CoA <=> AMP + Diphosphate + Acetyl-CoA (R00235, EC 6.2.1.1). Catalysed by acetyl-CoA synthetase: acsA (INE88_01398).
  D-Glucose 1-phosphate => alpha-D-Glucose. D-Glucose 1-phosphate + H2O <=> alpha-D-Glucose + Orthophosphate (R00947, EC 3.1.3.10). Catalysed by glucose-1-phosphatase: INE88_01994.
  D-Glucose 1-phosphate <=> alpha-D-Glucose 6-phosphate (R00959, EC 5.4.2.2). Catalysed by phosphoglucomutase: pgcA (INE88_03292).

[Modules complete in this genome]
  Glycolysis, core module involving three-carbon compounds (M00002)
  Gluconeogenesis, oxaloacetate => fructose-6P (M00003)
  Glycolysis (Embden-Meyerhof pathway), glucose => pyruvate (M00001)
  Pyruvate oxidation, pyruvate => acetyl-CoA (M00307)
